Cytoskeleton organisation > actin and tubulin folding > post-CCT Tubulin folding pathway > TFC tubulin folding cofactors > cofactor (TFC-C)
Zostera marina, MapMan bin assignment (PLAZA 5.0)

Identifier: 20.3.3.1.3
Parent bin: Cytoskeleton organisation > actin and tubulin folding > post-CCT Tubulin folding pathway > TFC tubulin folding cofactors

Genes assigned to this bin (1):
- Zosma03g34100
